Organism: Populus trichocarpa
Source: PlantGSEA

Genes (2):
- Potri.006G254100
- Potri.018G027700

Gene list: KEGG_EIN3-BINDING_F-BOX_PROTEIN
EIN3-binding F-box protein
